Methyl-coenzyme M reduction in Methanoculleus thermophilus

Class: One-carbon metabolism. Proteins placed by automatic annotation (unreviewed entries).

Sub-pathway: methane from methyl-coenzyme M
Step 1 of 1: coenzyme-B sulfoethylthiotransferase (EC 2.8.4.1). Genes: mcrA (Q9C4K7), SAMN04488571_1041 (A0A1G8Z6V9), SAMN04488571_1081 (A0A1G9B4B8), SAMN04488571_1082 (A0A1G9B4E2), SAMN04488571_1085 (A0A1G9B6J4), SAMN04488571_1141 (A0A1G9CB00), SAMN04488571_1142 (A0A1G9CB13), SAMN04488571_1144 (A0A1G9CB56)
  coenzyme B + methyl-coenzyme M = coenzyme M-coenzyme B heterodisulfide + methane [RHEA:12532]
